Organism: Spirodela polyrhiza
Source: MapMan bin assignment (PLAZA 5.0)

Genes assigned to this bin (1):
- Spipo19G0014700

MapMan bin: Multi-process regulation > phosphatidylinositol and inositol phosphate system > biosynthesis > phosphatidylinositol kinase activities > phosphatidylinositol 3-kinase (VPS34)
Identifier: 27.5.1.4.1
Parent bin: Multi-process regulation > phosphatidylinositol and inositol phosphate system > biosynthesis > phosphatidylinositol kinase activities
